Pentose and glucuronate interconversions in Polaribacter sp. MED152
Subsystem of Path2Models BMID000000142142, a genome-scale metabolic model of Polaribacter sp. MED152. It holds 2 reactions and 2 genes.
The model assigns no subsystems; reactions are grouped by the KEGG pathway of their KEGG reaction, so a group may be only a fragment of its pathway. Arrows are two-way because the pipeline did not curate directions.

- D-xylulose 5-phosphate(2-) ⇌ D-ribulose 5-phosphate(2-) in the intracellular. D-Ribulose-5-phosphate 3-epimerase (EC 5.1.3.1), encoded by MED152_11759. KEGG R01529.
- H2O + UDP-D-glucose(2-) + 2 NAD(+) ⇌ 3 H(+) + 2 NADH(2-) + UDP-alpha-D-glucuronate(3-) in the intracellular. UDP-glucose:NAD+ 6-oxidoreductase (EC 1.1.1.22), encoded by MED152_05720. KEGG R00286.